# Protein translocation > chloroplast > inner envelope TIC translocation system > AAA-ATPase motor complex

Organism: Chlamydomonas reinhardtii
Source: MapMan bin assignment (PLAZA 5.0)

Protein translocation > chloroplast > inner envelope TIC translocation system > AAA-ATPase motor complex > FtsH12-FtsHi subcomplex (1):
CHLRE_09g393950v5

Identifier: 23.1.3.4
Parent bin: Protein translocation > chloroplast > inner envelope TIC translocation system
Child terms with annotated genes: Protein translocation > chloroplast > inner envelope TIC translocation system > AAA-ATPase motor complex > FtsH12-FtsHi subcomplex (1)
